Cellulose degradation in Letharia lupina

Class: Glycan metabolism. Proteins placed by automatic annotation (unreviewed entries).

Other members. Genes: HO133_010226 (A0A8H6CL01), HO133_000897 (A0A8H6FCA6)
